Organism: Enorma massiliensis. Proteins placed by automatic annotation (unreviewed entries).

Sub-pathway: L-serine from 3-phospho-D-glycerate
Step 1 of 3: phosphoglycerate dehydrogenase (EC 1.1.1.95); 2-oxoglutarate reductase (EC 1.1.1.399). Genes: B5G21_03695 (A0A1Y3U4U8)
  (2R)-3-phosphoglycerate + NAD(+) = 3-phosphooxypyruvate + NADH + H(+) [RHEA:12641]
  (R)-2-hydroxyglutarate + NAD(+) = 2-oxoglutarate + NADH + H(+) [RHEA:49612]
Step 2 of 3: phosphoserine transaminase (EC 2.6.1.52). Genes: serC (B5G21_03690, A0A1Y3U4V0)
  O-phospho-L-serine + 2-oxoglutarate = 3-phosphooxypyruvate + L-glutamate [RHEA:14329]
  4-(phosphooxy)-L-threonine + 2-oxoglutarate = (R)-3-hydroxy-2-oxo-4-phosphooxybutanoate + L-glutamate [RHEA:16573]

Pathway: L-serine biosynthesis (amino-acid biosynthesis) in Enorma massiliensis.
